Carbon fixation in photosynthetic organisms in Leuconostoc sp. (strain C2)
Subsystem of Path2Models BMID000000141130, a genome-scale metabolic model of Leuconostoc sp. (strain C2). It holds 18 reactions and 27 genes.
The model assigns no subsystems; reactions are grouped by the KEGG pathway of their KEGG reaction, so a group may be only a fragment of its pathway. Arrows are two-way because the pipeline did not curate directions.

1. D-fructose-1,6-bisphosphate D-glyceraldehyde-3-phosphate-lyase (glycerone-phosphate-forming), EC 4.1.2.13
   D-fructofuranose 1,6-bisphosphate(4-) ⇌ D-glyceraldehyde 3-phosphate + glycerone phosphate  (intracellular)
   Genes: LGMK_09110 or MetaCyc_GHM6_1884_MONOMER
   KEGG R01068, R01070

2. D-glyceraldehyde-3-phosphate:NAD+ oxidoreductase (phosphorylating), EC 1.2.1.12, 1.2.1.13, 1.2.1.59
   H(+) + NADH(2-) + 3-phosphonato-D-glyceroyl phosphate(4-) ⇌ D-glyceraldehyde 3-phosphate + NAD(+) + phosphate  (intracellular)
   Genes: LGMK_07185 or MetaCyc_GHM6_1484_MONOMER
   KEGG R01061

3. D-glyceraldehyde-3-phosphate aldose-ketose-isomerase, EC 5.3.1.1
   glycerone phosphate ⇌ D-glyceraldehyde 3-phosphate  (intracellular)
   Genes: LGMK_05360 or MetaCyc_GHM6_1082_MONOMER
   KEGG R01015

4. Sedoheptulose-7-phosphate:D-glyceraldehyde-3-phosphate glycolaldehyde transferase, EC 2.2.1.1
   sedoheptulose 7-phosphate(2-) + D-glyceraldehyde 3-phosphate ⇌ D-xylulose 5-phosphate(2-) + D-ribose 5-phosphate  (intracellular)
   Genes: LGMK_02620 or MetaCyc_GHM6_523_MONOMER
   KEGG R01641

5. D-ribose-5-phosphate aldose-ketose-isomerase, EC 5.3.1.20, 5.3.1.6
   D-ribulose 5-phosphate(2-) ⇌ D-ribose 5-phosphate  (intracellular)
   Genes: LGMK_00915 or LGMK_08120 or LGMK_08995 or MetaCyc_GHM6_185_MONOMER or MetaCyc_GHM6_1683_MONOMER or MetaCyc_GHM6_1861_MONOMER
   KEGG R01056

6. D-Ribulose-5-phosphate 3-epimerase, EC 5.1.3.1
   D-xylulose 5-phosphate(2-) ⇌ D-ribulose 5-phosphate(2-)  (intracellular)
   Genes: LGMK_00540 or MetaCyc_GHM6_110_MONOMER
   KEGG R01529

7. D-Fructose 6-phosphate:D-glyceraldehyde-3-phosphate glycolaldehyde transferase, EC 2.2.1.1
   D-xylulose 5-phosphate(2-) + D-erythrose 4-phosphate(2-) ⇌ D-glyceraldehyde 3-phosphate + beta-D-fructofuranose 6-phosphate(2-)  (intracellular)
   Genes: LGMK_02620 or MetaCyc_GHM6_523_MONOMER
   KEGG R01067, R01830

8. D-glyceraldehyde-3-phosphate:NADP+ oxidoreductase (phosphorylating), EC 1.2.1.13, 1.2.1.59
   H(+) + 3-phosphonato-D-glyceroyl phosphate(4-) + NADPH ⇌ NADP(+) + D-glyceraldehyde 3-phosphate + phosphate  (intracellular)
   Genes: LGMK_07185 or MetaCyc_GHM6_1484_MONOMER
   KEGG R01063

9. D-Xylulose 5-phosphate D-glyceraldehyde-3-phosphate-lyase (adding phosphate; acetyl-phosphate-forming), EC 4.1.2.22, 4.1.2.9
   H2O + acetyl phosphate(2-) + D-glyceraldehyde 3-phosphate ⇌ D-xylulose 5-phosphate(2-) + phosphate  (intracellular)
   Genes: MetaCyc_GHM6_669_MONOMER or MetaCyc_GHM6_1646_MONOMER
   KEGG R01621

10. (S)-Malate:NADP+ oxidoreductase(oxaloacetate-decarboxylating), EC 1.1.1.38, 1.1.1.39, 1.1.1.40, 4.1.1.3
   CO(2) + pyruvate + NADPH ⇌ NADP(+) + (S)-malate  (intracellular)
   Genes: MetaCyc_GHM6_477_MONOMER
   KEGG R00216

11. (S)-malate:NAD+ oxidoreductase (decarboxylating), EC 1.1.1.38, 1.1.1.39, 1.1.1.40, 4.1.1.3
   NAD(+) + (S)-malate ⇌ NADH(2-) + CO(2) + pyruvate  (intracellular)
   Genes: LGMK_02380 or MetaCyc_GHM6_477_MONOMER
   KEGG R00214

12. phosphate:oxaloacetate carboxy-lyase (adding phosphate;phosphoenolpyruvate-forming), EC 4.1.1.31
   H(+) + oxaloacetate + phosphate ⇌ CO(2) + H2O + phosphoenolpyruvate  (intracellular)
   Genes: LGMK_04475
   KEGG R00345

13. ATP:oxaloacetate carboxy-lyase (transphosphorylating;phosphoenolpyruvate-forming), EC 4.1.1.49
   CO(2) + ADP + phosphoenolpyruvate ⇌ ATP + oxaloacetate  (intracellular)
   Genes: LGMK_04475
   KEGG R00341

14. L-Aspartate:2-oxoglutarate aminotransferase, EC 2.6.1.1
   oxaloacetate + L-glutamate ⇌ 2-oxoglutarate + L-aspartate(1-)  (intracellular)
   Genes: MetaCyc_GHM6_257_MONOMER
   KEGG R00355

15. (S)-malate:NAD+ oxidoreductase, EC 1.1.1.299, 1.1.1.37, 1.1.1.38
   H(+) + NADH(2-) + oxaloacetate ⇌ NAD(+) + (S)-malate  (intracellular)
   Genes: MetaCyc_GHM6_1233_MONOMER
   KEGG R00342

16. D-Fructose-1,6-bisphosphate 1-phosphohydrolase, EC 3.1.3.11
   H2O + D-fructofuranose 1,6-bisphosphate(4-) ⇌ beta-D-fructofuranose 6-phosphate(2-) + phosphate  (intracellular)
   Genes: MetaCyc_GHM6_804_MONOMER
   KEGG R00762, R04780

17. Sedoheptulose 1,7-bisphosphate D-glyceraldehyde-3-phosphate-lyase, EC 4.1.2.-, 4.1.2.13
   D-erythrose 4-phosphate(2-) + glycerone phosphate ⇌ sedoheptulose 1,7-bisphosphate(4-)  (intracellular)
   Genes: LGMK_09110
   KEGG R01829

18. ATP:3-phospho-D-glycerate 1-phosphotransferase, EC 2.7.2.3
   3-phosphonato-D-glyceroyl phosphate(4-) + ADP ⇌ 3-phospho-D-glycerate + ATP  (intracellular)
   Genes: LGMK_05705 or MetaCyc_GHM6_1172_MONOMER or MetaCyc_GHM6_1173_MONOMER
   KEGG R01512